Organism: Oscillatoria nigro-viridis PCC 7112, genome GCF_000317475.1 (Cyanobacteriota); 6 of 8 orthologous groups of one pathway present.

- MET3, Sulfate adenylyltransferase small subunit (COG2046; EC 2.7.7.4): OSC7112_RS17720 (WP_015177195.1, 393 aa)
- CysC, Adenylylsulfate kinase (COG0529; EC 2.7.1.25): OSC7112_RS00665 (WP_015174111.1, 174 aa)
- CysH, Phosphoadenylyl sulfate (PAPS) reductase (COG0175; EC 1.8.4.8): OSC7112_RS06160 (WP_015175099.1, 244 aa), OSC7112_RS27970 (WP_015179045.1, 561 aa)
- CysI, Sulfite reductase beta subunit (hemoprotein) (COG0155; EC 1.8.1.2): OSC7112_RS00760 (WP_015174129.1, 662 aa), OSC7112_RS11655 (WP_015176090.1, 525 aa)
- CysE, Serine acetyltransferase (COG1045; EC 2.3.1.30): OSC7112_RS22070 (WP_015177986.1, 193 aa), OSC7112_RS22080 (WP_015177988.1, 171 aa), OSC7112_RS23175 (WP_015178187.1, 263 aa), OSC7112_RS26900 (WP_015178840.1, 268 aa)
- CysK, Cysteine synthase (COG0031; EC 2.5.1.47): OSC7112_RS13065 (WP_015176335.1, 324 aa), OSC7112_RS15075 (WP_015176709.1, 320 aa), OSC7112_RS23155 (WP_015178183.1, 326 aa), OSC7112_RS32095 (WP_015211798.1, 358 aa)
Not found in this genome: CysN (COG2895), CysJ (COG0369)

Pathway or system: Cysteine biosynthesis.
